Pathway: Acute myeloid leukemia - Heterocephalus glaber (naked mole-rat)
KEGG pathway hgl05221
Organism: Heterocephalus glaber (naked mole-rat) (Eukaryotes > Animals > Mammals > Rodents)
Derived from the reference map by orthology, which does not show that the pathway is active here.
Class: Human Diseases > Cancer: specific types

[Interactions and regulation (reference wiring, genes placed by orthology)]
Kit activates Pik3ca group (Pik3ca, Pik3cd, Pik3cb, Pik3r1, Pik3r3, Pik3r2), Grb2 and Stat3/Stat5b.
Grb2 activates Sos2/Sos1.
Sos2/Sos1 activates Hras/Kras/Nras.
Hras/Kras/Nras activates Pik3ca group and Braf/Raf1/Araf.
Pik3ca group is linked to Akt1/Akt3/Akt2 via Phosphatidylinositol-3,4,5-trisphosphate.
Akt1/Akt3/Akt2 activates Chuk/Ikbkb/Ikbkg and Mtor by phosphorylation.
Akt1/Akt3/Akt2 inhibits Bad by phosphorylation.
Chuk/Ikbkb/Ikbkg acts indirectly on Nfkb1/Rela.
Mtor activates Rps6kb2/Rps6kb1.
Mtor inhibits Eif4ebp1.
Braf/Raf1/Araf activates Map2k1/Map2k2 by phosphorylation.
Map2k1/Map2k2 activates Mapk3/Mapk1 by phosphorylation.
Stat3/Stat5b induces expression of Pim1 and Pim2.
Flt3 activates Pik3ca group, Grb2 and Stat3/Stat5b.
Flt3 inhibits Cebpa and Spi1.
Spi1 has lost its interaction with Cd14, Itgam and Fcgr1a.
Cebpa has lost its interaction with Per2.
Nras activates Pik3ca group and Braf/Raf1/Araf.
Kras activates Pik3ca group and Braf/Raf1/Araf.
Runx1 has lost its interaction with Csf1r, Mpo and Csf2.
Runx1/Runx1t1 inhibits Cebpa and Spi1.
Runx1/Runx1t1 induces expression of Jup.
Jup induces expression of Ccnd1, Myc and Ppard/101706229 [NR1C2]/101726439 [NR1C2].
Jup binds Tcf7 group (Tcf7, Tcf7l1, Tcf7l2, Lef1).
Spi1 has lost its interaction with Csf1r.
Rara/Pml induces expression of Ccna2/Ccna1, Jup, Rara/Zbtb16 and Myc.
Rara/Pml inhibits Spi1.
Rara/Pml represses expression of Cebpe and Bcl2a1.
Rara/Zbtb16 induces expression of Ccna2/Ccna1 and Jup.
Rara/Zbtb16 represses expression of Dusp6.

[Genes]
Pik3ca (101711934): phosphatidylinositol-4,5-bisphosphate 3-kinase catalytic subunit alpha [K00922; EC 2.7.1.153]
Pik3cd (101712941): phosphatidylinositol-4,5-bisphosphate 3-kinase catalytic subunit delta [K00922; EC 2.7.1.153]
Pik3cb (101715249): phosphatidylinositol-4,5-bisphosphate 3-kinase catalytic subunit beta [K00922; EC 2.7.1.153]
Bad (101726042): BCL2 associated agonist of cell death [K02158]
Bcl2a1 (101702935): BCL2 related protein A1 [K02162]
Nfkb1 (101696485): nuclear factor kappa B subunit 1 [K02580]
Tcf7 (101707882): transcription factor 7 (T-cell specific, HMG-box) [K02620]
Per2 (101724066): period circadian clock 2 [K02633]
Pik3r1 (101703691): phosphoinositide-3-kinase regulatory subunit 1 [K02649]
Pik3r3 (101717096): phosphatidylinositol 3-kinase regulatory subunit gamma [K02649]
Pik3r2 (101718815): phosphoinositide-3-kinase regulatory subunit 2 [K02649]
Hras (101716053): HRas proto-oncogene, GTPase [K02833]
Sos2 (101701753): SOS Ras/Rho guanine nucleotide exchange factor 2 [K03099]
Sos1 (101707893): SOS Ras/Rac guanine nucleotide exchange factor 1 [K03099]
Grb2 (101717035): growth factor receptor bound protein 2 [K04364]
Braf (101702762): B-Raf proto-oncogene, serine/threonine kinase [K04365; EC 2.7.11.1]
Raf1 (101721841): Raf-1 proto-oncogene, serine/threonine kinase [K04366; EC 2.7.11.1]
Map2k1 (101715628): mitogen-activated protein kinase kinase 1 [K04368; EC 2.7.12.2]
Map2k2 (101707562): mitogen-activated protein kinase kinase 2 [K04369; EC 2.7.12.2]
Mapk3 (101702687): mitogen-activated protein kinase 3 [K04371; EC 2.7.11.24]
Mapk1 (101706099): mitogen-activated protein kinase 1 [K04371; EC 2.7.11.24]
Myc (101704740): v-myc avian myelocytomatosis viral oncogene homolog [K04377]
Cd14 (101708852): CD14 molecule [K04391]
Akt1 (101700695): AKT serine/threonine kinase 1 [K04456; EC 2.7.11.1]
Akt3 (101701289): AKT serine/threonine kinase 3 [K04456; EC 2.7.11.1]
Akt2 (101719164): AKT serine/threonine kinase 2 [K04456; EC 2.7.11.1]
Chuk (101719306): conserved helix-loop-helix ubiquitous kinase [K04467; EC 2.7.11.10]
Tcf7l1 (101699909): transcription factor 7 like 1 [K04490]
Tcf7l2 (101710380): transcription factor 7 like 2 [K04491]
Lef1 (101711023): lymphoid enhancer binding factor 1 [K04492]
Ccnd1 (101712621): cyclin D1 [K04503]
101706229: peroxisome proliferator-activated receptor delta-like [K04504]
Ppard (101722175): peroxisome proliferator activated receptor delta [K04504]
101726439: peroxisome proliferator-activated receptor delta-like [K04504]
Rps6kb2 (101702911): ribosomal protein S6 kinase B2 [K04688; EC 2.7.11.1]
Rps6kb1 (101724077): ribosomal protein S6 kinase B1 [K04688; EC 2.7.11.1]
Stat3 (101721899): signal transducer and activator of transcription 3 [K04692]
Pim1 (101706236): Pim-1 proto-oncogene, serine/threonine kinase [K04702; EC 2.7.11.1]
Rela (101716738): RELA proto-oncogene, NF-kB subunit [K04735]
Csf1r (101719513): colony stimulating factor 1 receptor [K05090; EC 2.7.10.1]
Kit (101726400): KIT proto-oncogene receptor tyrosine kinase [K05091; EC 2.7.10.1]
Flt3 (101713724): fms related tyrosine kinase 3 [K05092; EC 2.7.10.1]
Csf2 (101724943): colony stimulating factor 2 [K05427]
Itgam (101719288): integrin subunit alpha M [K06461]
Fcgr1a (101725560): high affinity immunoglobulin gamma Fc receptor I-like [K06498]
Ccna2 (101717784): cyclin A2 [K06627]
Ccna1 (101718933): cyclin A1 [K06627]
Mtor (101725626): mechanistic target of rapamycin [K07203; EC 2.7.11.1]
Eif4ebp1 (101710614): eukaryotic translation initiation factor 4E binding protein 1 [K07205]
Ikbkb (101711077): inhibitor of nuclear factor kappa B kinase subunit beta [K07209; EC 2.7.11.10]
Ikbkg (101712077): inhibitor of nuclear factor kappa B kinase subunit gamma [K07210]
Kras (101718997): KRAS proto-oncogene, GTPase [K07827]
Nras (101719269): neuroblastoma RAS viral oncogene homolog [K07828]
Runx1 (101705852): runt related transcription factor 1 [K08367]
Rara (101722948): retinoic acid receptor alpha [K08527]
Pim2 (101712508): Pim-2 proto-oncogene, serine\/threonine kinase [K08806; EC 2.7.11.1]
Araf (101723157): A-Raf proto-oncogene, serine/threonine kinase [K08845; EC 2.7.11.1]
Cebpa (101726330): CCAAT\/enhancer binding protein alpha [K09055]
Spi1 (101707724): Spi-1 proto-oncogene [K09438]
Cebpe (101718295): CCAAT\/enhancer binding protein epsilon [K10051]
Runx1t1 (101707177): CBFA2/RNUX1 translocation partner 1 [K10053]
Pml (101707749): promyelocytic leukemia [K10054; EC 2.3.2.-]
Zbtb16 (101714671): zinc finger and BTB domain containing 16 [K10055]
Jup (101705595): junction plakoglobin [K10056]
Mpo (101707361): myeloperoxidase [K10789; EC 1.11.2.2]
Stat5b (101722721): signal transducer and activator of transcription 5B [K11224]
Dusp6 (101697963): dual specificity phosphatase 6 [K21946; EC 3.1.3.16, 3.1.3.48]
